Organism: Aquilegia oxysepala
Source: MapMan bin assignment (PLAZA 5.0)

Proton-translocating (4):
Aqoxy3G00792, Aqoxy3G02747, Aqoxy7G04196, Aqoxy7G02969

MapMan bin: Solute transport > primary active transport > P-type ATPase superfamily > P3 family
Identifier: 24.1.2.3
Parent bin: Solute transport > primary active transport > P-type ATPase superfamily
Child terms with annotated genes: Solute transport > primary active transport > P-type ATPase superfamily > P3 family > P3A-type proton-translocating ATPase (AHA) (4)
